Pathway: Porphyrin metabolism - Pseudarthrobacter chlorophenolicus
KEGG pathway ach00860
Organism: Pseudarthrobacter chlorophenolicus (Prokaryotes > Bacteria > Actinomycetota > Pseudarthrobacter)
Derived from the reference map by orthology, which does not show that the pathway is active here.
Class: Metabolism > Metabolism of cofactors and vitamins

Siroheme biosynthesis, glutamyl-tRNA => siroheme (module M00846, complete in this genome)
1. L-Glutamyl-tRNA(Glu) => (S)-4-Amino-5-oxopentanoate. L-Glutamyl-tRNA(Glu) + NADPH + H+ <=> (S)-4-Amino-5-oxopentanoate + tRNA(Glu) + NADP+ (R04109, EC 1.2.1.70). Catalysed by glutamyl-tRNA reductase: Achl_2495.
2. (S)-4-Amino-5-oxopentanoate => 5-Aminolevulinate. 5-Aminolevulinate <=> (S)-4-Amino-5-oxopentanoate (R02272, EC 5.4.3.8). Catalysed by glutamate-1-semialdehyde 2,1-aminomutase: Achl_0133, Achl_2485.
3. 5-Aminolevulinate => Porphobilinogen. 2 5-Aminolevulinate <=> Porphobilinogen + 2 H2O (R00036, EC 4.2.1.24). Catalysed by porphobilinogen synthase: Achl_2487.
4. Porphobilinogen => Hydroxymethylbilane. 4 Porphobilinogen + H2O <=> Hydroxymethylbilane + 4 Ammonia (R00084, EC 2.5.1.61). Catalysed by hydroxymethylbilane synthase: Achl_2489.
5. Hydroxymethylbilane => Uroporphyrinogen III. Hydroxymethylbilane <=> Uroporphyrinogen III + H2O (R03165, EC 4.2.1.75). Catalysed by uroporphyrinogen-III synthase: Achl_1303, Achl_2488.
6. Uroporphyrinogen III => Precorrin 2. 2 S-Adenosyl-L-methionine + Uroporphyrinogen III <=> 2 S-Adenosyl-L-homocysteine + Precorrin 2 (R03194, EC 2.1.1.107). Catalysed by uroporphyrin-III C-methyltransferase / precorrin-2 dehydrogenase / sirohydrochlorin ferrochelatase: Achl_2812; uroporphyrin-III C-methyltransferase: Achl_1304.
7. Precorrin 2 => Sirohydrochlorin. Precorrin 2 + NAD+ <=> Sirohydrochlorin + NADH + H+ (R03947, EC 1.3.1.76). Catalysed by uroporphyrin-III C-methyltransferase / precorrin-2 dehydrogenase / sirohydrochlorin ferrochelatase: Achl_2812.
8. Sirohydrochlorin => Siroheme. Siroheme + 2 H+ <=> Fe2+ + Sirohydrochlorin (R02864, EC 4.99.1.4). Catalysed by uroporphyrin-III C-methyltransferase / precorrin-2 dehydrogenase / sirohydrochlorin ferrochelatase: Achl_2812.

Heme biosynthesis, plants and bacteria, glutamate => heme (module M00121, partly present)
1. L-Glutamate => L-Glutamyl-tRNA(Glu). tRNA(Glu) + L-Glutamate + ATP <=> L-Glutamyl-tRNA(Glu) + Diphosphate + AMP (R05578, EC 6.1.1.17). Catalysed by glutamyl-tRNA synthetase: Achl_2263, Achl_3764.
2. L-Glutamyl-tRNA(Glu) => (S)-4-Amino-5-oxopentanoate. Reaction R04109 (Achl_2495), as in step 1 of module M00846.
3. (S)-4-Amino-5-oxopentanoate => 5-Aminolevulinate. Reaction R02272 (Achl_0133, Achl_2485), as in step 2 of module M00846.
4. 5-Aminolevulinate => Porphobilinogen. Reaction R00036 (Achl_2487), as in step 3 of module M00846.
5. Porphobilinogen => Hydroxymethylbilane. Reaction R00084 (Achl_2489), as in step 4 of module M00846.
6. Hydroxymethylbilane => Uroporphyrinogen III. Reaction R03165 (Achl_1303, Achl_2488), as in step 5 of module M00846.
7. Uroporphyrinogen III => Coproporphyrinogen III. Uroporphyrinogen III <=> Coproporphyrinogen III + 4 CO2 (R03197, EC 4.1.1.37). Catalysed by uroporphyrinogen decarboxylase: Achl_2494.
8. Coproporphyrinogen III => Protoporphyrinogen IX. Reaction R03220 or R06895. No gene is listed for this step.
9. Protoporphyrinogen IX => Protoporphyrin. Protoporphyrinogen IX + 3 Oxygen <=> Protoporphyrin + 3 Hydrogen peroxide (R03222, EC 1.3.3.4). Catalysed by protoporphyrinogen/coproporphyrinogen III oxidase: Achl_2493, Achl_3587. Alternatively: Protoporphyrinogen IX + 3 Quinone <=> Protoporphyrin + 3 Hydroquinone (R09489, EC 1.3.5.3). Catalysed by menaquinone-dependent protoporphyrinogen oxidase: Achl_3336.
10. Protoporphyrin => Heme. Protoporphyrin + Fe2+ <=> Heme + 2 H+ (R00310, EC 4.98.1.1). Catalysed by protoporphyrin/coproporphyrin ferrochelatase: Achl_2490.

Heme biosynthesis, bacteria, glutamyl-tRNA => coproporphyrin III => heme (module M00926, partly present)
1. L-Glutamyl-tRNA(Glu) => (S)-4-Amino-5-oxopentanoate. Reaction R04109 (Achl_2495), as in step 1 of module M00846.
2. (S)-4-Amino-5-oxopentanoate => 5-Aminolevulinate. Reaction R02272 (Achl_0133, Achl_2485), as in step 2 of module M00846.
3. 5-Aminolevulinate => Porphobilinogen. Reaction R00036 (Achl_2487), as in step 3 of module M00846.
4. Porphobilinogen => Hydroxymethylbilane. Reaction R00084 (Achl_2489), as in step 4 of module M00846.
5. Hydroxymethylbilane => Uroporphyrinogen III. Reaction R03165 (Achl_1303, Achl_2488), as in step 5 of module M00846.
6. Uroporphyrinogen III => Coproporphyrinogen III. Reaction R03197 (Achl_2494), as in step 7 of module M00121.
7. Coproporphyrinogen III => Coproporphyrin III. Coproporphyrinogen III + 3 Oxygen <=> Coproporphyrin III + 3 Hydrogen peroxide (R04178, EC 1.3.3.15). Catalysed by protoporphyrinogen/coproporphyrinogen III oxidase: Achl_2493, Achl_3587.
8. Coproporphyrin III => Fe-coproporphyrin III. Fe-coproporphyrin III + 2 H+ <=> Coproporphyrin III + Fe2+ (R11329, EC 4.99.1.9). Catalysed by protoporphyrin/coproporphyrin ferrochelatase: Achl_2490.
9. Fe-coproporphyrin III => Heme. Reaction R11522. No gene is listed for this step.

Further reactions
* Uroporphyrinogen I => Coproporphyrinogen I. Uroporphyrinogen I <=> Coproporphyrinogen I + 4 CO2 (R04972, EC 4.1.1.37). Catalysed by uroporphyrinogen decarboxylase: Achl_2494.
* Protoporphyrin => Magnesium protoporphyrin. ATP + Protoporphyrin + Magnesium cation + H2O <=> ADP + Orthophosphate + Magnesium protoporphyrin + 2 H+ (R03877, EC 6.6.1.1). Catalysed by magnesium chelatase subunit I: Achl_1769.
* Fe2+ => Fe3+. Oxygen + 4 Fe2+ + 4 H+ <=> 4 Fe3+ + 2 H2O (R00078, EC 1.16.3.1). Catalysed by bacterioferritin B: Achl_3490.
* Heme => Heme O. Heme + H2O + trans,trans-Farnesyl diphosphate <=> Heme O + Diphosphate (R07411, EC 2.5.1.141). Catalysed by heme o synthase: Achl_1839.
* Heme O => Heme A. Heme O + H2O + 2 Acceptor <=> Heme A + 2 Reduced acceptor (R07412, EC 1.17.99.9). Catalysed by heme a synthase: Achl_1841.

Modules complete in this genome
* Siroheme biosynthesis, glutamyl-tRNA => siroheme (M00846)
